L-cysteine biosynthesis in Aeromicrobium marinum DSM 15272

Class: Amino-acid biosynthesis. Proteins placed by automatic annotation (unreviewed entries).

Sub-pathway: L-cysteine from L-serine
Step 2 of 2: cysteine synthase (EC 2.5.1.47); cystathionine beta-synthase (EC 4.2.1.22). Genes: HMPREF0063_10939 (E2SAE9)
  O-acetyl-L-serine + hydrogen sulfide = L-cysteine + acetate [RHEA:14829]
  L-homocysteine + L-serine = L,L-cystathionine + H2O [RHEA:10112]
